Tetrahydrofolate interconversion in Coniosporium apollinis CBS 100218

Class: One-carbon metabolism. Proteins placed by automatic annotation (unreviewed entries).

Member: glycine hydroxymethyltransferase (EC 2.1.2.1). Genes: W97_03076 (R7YPS1), W97_04439 (R7YTE6)
  (6R)-5,10-methylene-5,6,7,8-tetrahydrofolate + glycine + H2O = (6S)-5,6,7,8-tetrahydrofolate + L-serine [RHEA:15481]
Member: formate--tetrahydrofolate ligase (EC 6.3.4.3). Genes: W97_07970 (R7Z3H5)
  (6S)-5,6,7,8-tetrahydrofolate + formate + ATP = (6R)-10-formyltetrahydrofolate + ADP + phosphate [RHEA:20221]
Other members. Genes: W97_02327 (R7YMH0), W97_05307 (R7YW82)
